Amino acid metabolism > biosynthesis > aspartate family
Marchantia polymorpha, MapMan bin assignment (PLAZA 5.0)

Identifier: 4.1.2
Parent bin: Amino acid metabolism > biosynthesis
Child terms with annotated genes: Amino acid metabolism > biosynthesis > aspartate family > asparagine (5); Amino acid metabolism > biosynthesis > aspartate family > aspartate-derived amino acids (27)

Amino acid metabolism > biosynthesis > aspartate family > asparagine (5):
Mapoly0066s0091, Mapoly0129s0008, Mapoly0001s0148, Mapoly0174s0014, Mapoly0001s0436

Amino acid metabolism > biosynthesis > aspartate family > aspartate-derived amino acids (27):
Mapoly0001s0200, Mapoly0001s0476, Mapoly0003s0138, Mapoly0003s0301, Mapoly0005s0149, Mapoly0005s0150, Mapoly0005s0182, Mapoly0007s0273, Mapoly0008s0067, Mapoly0012s0037, Mapoly0016s0043, Mapoly0016s0044, Mapoly0019s0065, Mapoly0020s0162, Mapoly0022s0171, Mapoly0026s0093, Mapoly0029s0020, Mapoly0033s0134, Mapoly0035s0120, Mapoly0044s0128, Mapoly0052s0042, Mapoly0063s0060, Mapoly0086s0044, Mapoly0088s0092, Mapoly0108s0009,
Mapoly0125s0039, Mapoly0173s0009
